A KEGG organism pathway
Organism: Candidatus Methanogranum gryphiswaldense (Prokaryotes > Archaea > Thermoplasmatota > Methanogranum)
Projected from a reference pathway through KEGG orthologs, so not all of it need apply to this organism.

[Reaction sequence 1 (genes listed for only part of it)]
(1) GTP => 2,5-Diamino-6-(5-phospho-D-ribosylamino)pyrimidin-4(3H)-one. Reaction R00425. No gene is listed for this step.
(2) 2,5-Diamino-6-(5-phospho-D-ribosylamino)pyrimidin-4(3H)-one => 2,5-Diamino-6-(5-phospho-D-ribitylamino)pyrimidin-4(3H)-one. 2,5-Diamino-6-(5-phospho-D-ribosylamino)pyrimidin-4(3H)-one + NADH + H+ <=> 2,5-Diamino-6-(5-phospho-D-ribitylamino)pyrimidin-4(3H)-one + NAD+ (R09375, EC 1.1.1.302). Catalysed by 2,5-diamino-6-(ribosylamino)-4(3H)-pyrimidinone 5'-phosphate reductase: KRP56_01265. Alternatively: 2,5-Diamino-6-(5-phospho-D-ribosylamino)pyrimidin-4(3H)-one + NADPH + H+ <=> 2,5-Diamino-6-(5-phospho-D-ribitylamino)pyrimidin-4(3H)-one + NADP+ (R09376, EC 1.1.1.302). Catalysed by 2,5-diamino-6-(ribosylamino)-4(3H)-pyrimidinone 5'-phosphate reductase: KRP56_01265.
(3) 2,5-Diamino-6-(5-phospho-D-ribitylamino)pyrimidin-4(3H)-one => 5-Amino-6-(5'-phospho-D-ribitylamino)uracil. Reaction R09377. No gene is listed for this step.
(4) 5-Amino-6-(5'-phospho-D-ribitylamino)uracil => 5-Amino-6-(1-D-ribitylamino)uracil. Reaction R07280. No gene is listed for this step.
(5) New starting compound: D-Ribulose 5-phosphate => L-3,4-Dihydroxybutan-2-one 4-phosphate. D-Ribulose 5-phosphate <=> L-3,4-Dihydroxybutan-2-one 4-phosphate + Formate (R07281, EC 4.1.99.12). Catalysed by 3,4-dihydroxy 2-butanone 4-phosphate synthase: ribB (KRP56_03310).
(6) 5-Amino-6-(1-D-ribitylamino)uracil + L-3,4-Dihydroxybutan-2-one 4-phosphate => 6,7-Dimethyl-8-(D-ribityl)lumazine. 5-Amino-6-(1-D-ribitylamino)uracil + L-3,4-Dihydroxybutan-2-one 4-phosphate <=> 6,7-Dimethyl-8-(D-ribityl)lumazine + 2 H2O + Orthophosphate (R04457, EC 2.5.1.78). Catalysed by 6,7-dimethyl-8-ribityllumazine synthase: ribH (KRP56_03295).
(7) 6,7-Dimethyl-8-(D-ribityl)lumazine => Riboflavin. 2 6,7-Dimethyl-8-(D-ribityl)lumazine <=> Riboflavin + 5-Amino-6-(1-D-ribitylamino)uracil (R00066, EC 2.5.1.9). Catalysed by riboflavin synthase: ribC (KRP56_03300).
(8) Riboflavin => FMN. Reaction R00549. No gene is listed for this step.
(9) FMN => FAD. ATP + FMN <=> Diphosphate + FAD (R00161, EC 2.7.7.2). Catalysed by FAD synthetase: KRP56_03305.

[Further reactions]
- Riboflavin => FMN. CTP + Riboflavin <=> CDP + FMN (R08574, EC 2.7.1.161). Catalysed by riboflavin kinase, archaea type: KRP56_00850.
- Dimethylallyl phosphate + Reduced FMN => Prenylated FMNH2. Dimethylallyl phosphate + Reduced FMN <=> Prenylated FMNH2 + Orthophosphate (R11225, EC 2.5.1.129). Catalysed by flavin prenyltransferase: KRP56_04520.
- Prenol => Dimethylallyl phosphate. Prenol + ATP <=> Dimethylallyl phosphate + ADP (R12897, EC 2.7.1.-). Catalysed by hydroxyethylthiazole kinase: thiM (KRP56_05095).

Name of this pathway: Riboflavin metabolism - Candidatus Methanogranum gryphiswaldense
KEGG pathway meuz00740
Class: Metabolism > Metabolism of cofactors and vitamins
